A KEGG organism pathway
Organism: Streptococcus troglodytae (Prokaryotes > Bacteria > Bacilli > Streptococcus)
Derived from the reference map by orthology, which does not show that the pathway is active here.

Reactions
  L-Glutamate => L-Glutamyl 5-phosphate. ATP + L-Glutamate <=> ADP + L-Glutamyl 5-phosphate (R00239, EC 2.7.2.11). Catalysed by glutamate 5-kinase: proB (SRT_16660).
  L-Glutamyl 5-phosphate => L-Glutamate 5-semialdehyde. L-Glutamate 5-semialdehyde + Orthophosphate + NADP+ <=> L-Glutamyl 5-phosphate + NADPH + H+ (R03313, EC 1.2.1.41). Catalysed by glutamate-5-semialdehyde dehydrogenase: proA (SRT_16650).

The pathway described above: Carbapenem biosynthesis - Streptococcus troglodytae
KEGG pathway strg00332
Class: Metabolism > Biosynthesis of other secondary metabolites
